Organism: Picea abies

Inferred computationally, by protein orthology, from the curated rice pathway; names of forms and residue numbers follow that pathway's proteins.

Steps (the source gives no order):

1. (22alpha)-hydroxy-campest-4-en-3-one+NADPH->(22alpha)-hydroxy-5alpha-campestan-3-one+NADP+
Equation: (22alpha)-hydroxy-campest-4-en-3-one + NADPH + H+ => (22alpha)-hydroxy-5alpha-campestan-3-one + NADP+
Takes place in: cytosol
Enzyme or catalyst: 3-oxo-5-alpha-steroid 4-dehydrogenase, 3-oxo-5-alpha-steroid 4-dehydrogenase activity (EC 1.3.99.5)
Where:
  (22alpha)-hydroxy-campest-4-en-3-one = (22S)-22-hydroxycampest-4-en-3-one
  (22alpha)-hydroxy-5alpha-campestan-3-one = (5alpha,22S,24R)-22-hydroxyergostan-3-one
  3-oxo-5-alpha-steroid 4-dehydrogenase = any of MA_4338g0030, MA_57254g0010, Homologues of 3-oxo-5-alpha-steroid 4-dehydrogenase (LOC_OS04G48750.1), Homologues of 3-oxo-5-alpha-steroid 4-dehydrogenase (LOC_OS07G06800.1)
  Homologues of 3-oxo-5-alpha-steroid 4-dehydrogenase (LOC_OS04G48750.1) = any of MA_111871g0010, MA_10429942g0010
  Homologues of 3-oxo-5-alpha-steroid 4-dehydrogenase (LOC_OS07G06800.1) = any of MA_109929g0010, MA_8985g0010, MA_780013g0010, MA_7496303g0010, MA_10430230g0040, MA_16609g0010, MA_7501649g0010, MA_78306g0010

2. campest-4-en-3-one+NADPH->(5alpha)-campestan-3-one+NADP+
Equation: campest-4-en-3-one + NADPH + H+ => (5alpha)-campestan-3-one + NADP+
Takes place in: cytosol
Enzyme or catalyst: MA_4338g0030, oxidoreductase activity, acting on the CH-CH group of donors, NAD or NADP as acceptor (EC 1.3.1)

Genes (12): MA_10429942g0010, MA_10430230g0040, MA_109929g0010, MA_111871g0010, MA_16609g0010, MA_4338g0030, MA_57254g0010, MA_7496303g0010, MA_7501649g0010, MA_780013g0010, MA_78306g0010, MA_8985g0010

These steps make up the pathway: Brassinosteroid biosynthesis II
Plant Reactome R-PAB-1119456; GO: brassinosteroid biosynthetic process (GO:0016132)

Part of: Hormone signaling, transport, and metabolism